Cysteine biosynthesis in Gelria Kuro-4

Genome GCF_019668485.1 (Clostridia); 2 of 8 orthologous groups present.

- CysE, Serine acetyltransferase (COG1045; EC 2.3.1.30): K5554_RS06330 (WP_221040297.1, 225 aa)
- CysK, Cysteine synthase (COG0031; EC 2.5.1.47): K5554_RS06325 (WP_221040296.1, 308 aa), K5554_RS07435 (WP_221037879.1, 319 aa), K5554_RS14240 (WP_255565432.1, 404 aa)
Not found in this genome: CysN (COG2895), MET3 (COG2046), CysC (COG0529), CysH (COG0175), CysJ (COG0369), CysI (COG0155)
